Multi-process regulation > phosphatidylinositol and inositol phosphate system > biosynthesis > inositol phosphate kinase activities > inositol pentakisphosphate kinase (IPK1)
Chenopodium quinoa, MapMan bin assignment (MapMan store resource 546)

Identifier: 27.6.1.5.1
Parent bin: Multi-process regulation > phosphatidylinositol and inositol phosphate system > biosynthesis > inositol phosphate kinase activities

Genes assigned to this bin (4):
- aur62019450-ra
- aur62044165-ra
- aur62038045-ra
- aur62014493-ra
